Citrobacter amalonaticus 133355-SW-C4-Cam
=========================================

Carbohydrate-active enzymes of this genome, by CAZy family (locus or protein name [GenBank protein]).
Taxonomy ID: 35703
Lineage: cellular organisms; Bacteria; Pseudomonadati; Pseudomonadota; Gammaproteobacteria; Enterobacterales; Enterobacteriaceae; Citrobacter
Glycoside Hydrolases (GH) in 45 proteins; GlycosylTransferases (GT) in 37 proteins; Carbohydrate Esterases (CE) in 5 proteins; Carbohydrate-Binding Modules (CBM) in 9 proteins

GH1
  FEO47_16235 [QDK86934.1]
  FEO47_18495 [QDK87342.1]
  FEO47_17315 [QDK87126.1]
  FEO47_00235 [QDK84004.1]
GH2
  FEO47_05335 [QDK84940.1]
GH3
  FEO47_14420 (BglX) [QDK86600.1]
  FEO47_09560 (NagZ) [QDK85717.1]
GH4
  FEO47_00570 [QDK84061.1]
  FEO47_10050 [QDK85801.1]
GH8
  FEO47_01225 (BcsZ) [QDK84180.1]
GH13
  FEO47_19395 (TreC) [QDK87511.1]
  FEO47_11975 [QDK86163.1]
  FEO47_13450 (AmyA) [QDK86435.1]
  FEO47_00980 (MalS) [QDK84137.1]
GH23
  FEO47_16545 (MltF) [QDK86996.1]
  FEO47_03750 (MltC) [QDK88085.1]
  FEO47_12605 (EmtA) [QDK86278.1]
  FEO47_03985 (SltY) [QDK84692.1]
GH23+CBM50+CBM50
  FEO47_05125 (MltD) [QDK84905.1]
GH24
  FEO47_08605 [QDK85539.1]
GH31
  FEO47_21620 [QDK88252.1]
  FEO47_07725 [QDK85372.1]
  FEO47_00555 (YicI) [QDK84058.1]
GH37
  FEO47_12585 [QDK86274.1]
  FEO47_01300 (TreF) [QDK84194.1]
GH38
  FEO47_07255 (MngB) [QDK85289.1]
GH43
  FEO47_04615 [QDK84814.1]
GH43+CBM91
  FEO47_18980 [QDK87432.1]
GH65
  FEO47_11940 [QDK86156.1]
GH73
  FEO47_09425 (FlgJ) [QDK85692.1]
  FEO47_03720 [QDK84644.1]
GH77
  FEO47_01775 (MalQ) [QDK84284.1]
GH102
  FEO47_17750 (MltA) [QDK87212.1]
GH103
  FEO47_17240 (MltB) [QDK87111.1]
GH105
  FEO47_13125 [QDK86378.1]
GH186
  FEO47_09265 (MdoG) [QDK85661.1]
  FEO47_11575 [QDK86090.1]
GHnc
  FEO47_22815 [QDK88314.1]
  FEO47_00115 [QDK83983.1]
  FEO47_00985 [QDK84138.1]
  FEO47_15400 [QDK86790.1]
  FEO47_09510 (YceG) [QDK85708.1]
GT2
  FEO47_22105 [QDK87999.1]
  FEO47_14120 (WcaE) [QDK86544.1]
  FEO47_09270 (MdoH) [QDK85662.1]
  FEO47_15030 (ArnC) [QDK86717.1]
  FEO47_14140 (WcaA) [QDK86548.1]
  FEO47_01215 (BcsA) [QDK84178.1]
  FEO47_00815 [QDK84107.1]
  FEO47_01445 [QDK84223.1]
GT4
  FEO47_00755 (WaaB) [QDK88058.1]
  FEO47_22120 [QDK88002.1]
  FEO47_00740 [QDK84093.1]
GT5
  FEO47_01695 (GlgA) [QDK84269.1]
GT8
  FEO47_00760 (WaaO) [QDK84096.1]
  FEO47_00765 [QDK84097.1]
GT9
  FEO47_00795 (RfaF) [QDK84103.1]
  FEO47_00735 (RfaQ) [QDK84092.1]
  FEO47_00790 (RfaC) [QDK84102.1]
  FEO47_00780 [QDK84100.1]
GT19
  FEO47_04970 (LpxB) [QDK84881.1]
GT20
  FEO47_13240 (OtsA) [QDK86400.1]
GT26
  FEO47_21980 (RffM) [QDK87976.1]
GT28
  FEO47_04515 (MurG) [QDK84794.1]
GT30
  FEO47_00730 [QDK84091.1]
GT35
  FEO47_01700 [QDK84270.1]
  FEO47_01770 (MalP) [QDK84283.1]
GT51
  FEO47_16345 (PbpC) [QDK86956.1]
  FEO47_04810 (MrcB) [QDK84850.1]
  FEO47_01865 (MrcA) [QDK84302.1]
  FEO47_02650 (MtgA) [QDK84446.1]
GT56
  FEO47_21990 [QDK87978.1]
GT73
  FEO47_00775 (WaaZ) [QDK84099.1]
GT83
  FEO47_15045 (ArnT) [QDK86720.1]
GT119
  FEO47_04510 (FtsW) [QDK84793.1]
  FEO47_06745 (MrdB) [QDK85200.1]
GT120
  FEO47_21985 (WzyE) [QDK87977.1]
GT121
  FEO47_00785 [QDK84101.1]
GTnc
  FEO47_14130 (WcaC) [QDK86546.1]
CE8
  FEO47_07455 [QDK85321.1]
CE9
  FEO47_15720 (NagA) [QDK86847.1]
  FEO47_03000 (NagA) [QDK84512.1]
  FEO47_06905 (NagA) [QDK85224.1]
CE11
  FEO47_04545 (LpxC) [QDK84800.1]
CBM34+GH13
  FEO47_05565 (MalZ) [QDK84983.1]
CBM48+GH13
  FEO47_01680 (GlgB) [QDK84266.1]
  FEO47_01685 (GlgX) [QDK84267.1]
CBM50
  FEO47_18320 [QDK87309.1]
  FEO47_17050 (LysM) [QDK88215.1]
  FEO47_17455 (NlpD) [QDK87153.1]
  FEO47_13030 (MepM) [QDK86360.1]